A KEGG organism pathway
Organism: Nonomuraea coxensis (Prokaryotes > Bacteria > Actinomycetota > Nonomuraea)
The steps and any description are KEGG's general ones. This genome's genes are matched to them by orthology.

Reaction sequence 1 (genes listed for only part of it)
Step 1: Acetyl-CoA <=> Malonyl-CoA. ATP + Acetyl-CoA + HCO3- <=> ADP + Orthophosphate + Malonyl-CoA (R00742, EC 6.4.1.2). Catalysed by acetyl-CoA carboxylase, biotin carboxylase subunit: accC1 (Nocox_12740), accC2 (Nocox_33525), accA5 (Nocox_36030); acetyl-CoA carboxylase biotin carboxyl carrier protein: accB1 (Nocox_12745), accB2 (Nocox_33530), Nocox_36025; acetyl-CoA/propionyl-CoA/long-chain acyl-CoA carboxylase, biotin carboxylase, biotin carboxyl carrier protein: cfiB1 (Nocox_05380), cfiB2 (Nocox_19770); acetyl-CoA/propionyl-CoA carboxylase carboxyl transferase subunit: accD3 (Nocox_25660), accD6 (Nocox_31040).
Step 2: Malonyl-CoA => Malonyl-[acyl-carrier protein]. Malonyl-CoA + Acyl-carrier protein <=> CoA + Malonyl-[acyl-carrier protein] (R01626, EC 2.3.1.39). Catalysed by [acyl-carrier-protein] S-malonyltransferase: Nocox_04950, pksC (Nocox_25525), fabD (Nocox_31020).
Step 3: From the substrate of step 1: Acetyl-CoA => Acetyl-[acyl-carrier protein]. Reaction R01624. No gene is listed for this step.
Step 4: Acetyl-[acyl-carrier protein] + Malonyl-[acyl-carrier protein] => Acetoacetyl-[acp]. Acetyl-[acyl-carrier protein] + Malonyl-[acyl-carrier protein] <=> Acetoacetyl-[acp] + CO2 + Acyl-carrier protein (R04355, EC 2.3.1.179). Catalysed by 3-oxoacyl-[acyl-carrier-protein] synthase II: fabF1 (Nocox_12420), fabF2 (Nocox_25545), fabF3 (Nocox_31035), Nocox_37275.
Alternative to steps 3-4: Acetyl-CoA + Malonyl-[acyl-carrier protein] => Acetoacetyl-[acp]. Acetyl-CoA + Malonyl-[acyl-carrier protein] <=> Acetoacetyl-[acp] + CoA + CO2 (R10707, EC 2.3.1.180). Catalysed by 3-oxoacyl-[acyl-carrier-protein] synthase III: fabH4 (Nocox_31025).

Further reactions
Acetoacetyl-[acp] <=> (3R)-3-Hydroxybutanoyl-[acyl-carrier protein]. (3R)-3-Hydroxybutanoyl-[acyl-carrier protein] + NADP+ <=> Acetoacetyl-[acp] + NADPH + H+ (R04533, EC 1.1.1.100). Catalysed by 3-oxoacyl-[acyl-carrier protein] reductase: fabG1 (Nocox_03145), fabG4 (Nocox_04735), fabG9 (Nocox_09645), fabG12 (Nocox_12770), fabG13 (Nocox_12815), fabG15 (Nocox_13490), fabG17 (Nocox_17970), fabG20 (Nocox_20910), fabG21 (Nocox_20920), fabG23 (Nocox_25565), fabG24 (Nocox_26325), fabG25 (Nocox_27725), ped (Nocox_31515), bdcA1 (Nocox_32115), bdcA2 (Nocox_32160), fabG27 (Nocox_38225), fabG10 (Nocox_09820).
(3R)-3-Hydroxybutanoyl-[acyl-carrier protein] <=> But-2-enoyl-[acyl-carrier protein]. (3R)-3-Hydroxybutanoyl-[acyl-carrier protein] <=> But-2-enoyl-[acyl-carrier protein] + H2O (R04428, EC 4.2.1.59). Catalysed by 3-hydroxyacyl-[acyl-carrier-protein] dehydratase: fabZ (Nocox_25555).
Butyryl-[acp] + Malonyl-[acyl-carrier protein] => 3-Oxohexanoyl-[acp]. Butyryl-[acp] + Malonyl-[acyl-carrier protein] <=> 3-Oxohexanoyl-[acp] + CO2 + Acyl-carrier protein (R04952, EC 2.3.1.179). Catalysed by 3-oxoacyl-[acyl-carrier-protein] synthase II: fabF1, fabF2, fabF3, Nocox_37275.
3-Oxohexanoyl-[acp] <=> (3R)-3-Hydroxyhexanoyl-[acyl-carrier protein]. (3R)-3-Hydroxyhexanoyl-[acyl-carrier protein] + NADP+ <=> 3-Oxohexanoyl-[acp] + NADPH + H+ (R04953, EC 1.1.1.100). Catalysed by 3-oxoacyl-[acyl-carrier protein] reductase: fabG1, fabG4, fabG9, fabG12, fabG13, fabG15, fabG17, fabG20, fabG21, fabG23, fabG24, fabG25, ped, bdcA1, bdcA2, fabG27, fabG10.
(3R)-3-Hydroxyhexanoyl-[acyl-carrier protein] <=> trans-Hex-2-enoyl-[acp]. (3R)-3-Hydroxyhexanoyl-[acyl-carrier protein] <=> trans-Hex-2-enoyl-[acp] + H2O (R04954, EC 4.2.1.59). Catalysed by 3-hydroxyacyl-[acyl-carrier-protein] dehydratase: fabZ.
Hexanoyl-[acp] + Malonyl-[acyl-carrier protein] => 3-Oxooctanoyl-[acp]. Hexanoyl-[acp] + Malonyl-[acyl-carrier protein] <=> 3-Oxooctanoyl-[acp] + CO2 + Acyl-carrier protein (R04957, EC 2.3.1.179). Catalysed by 3-oxoacyl-[acyl-carrier-protein] synthase II: fabF1, fabF2, fabF3, Nocox_37275.
3-Oxooctanoyl-[acp] <=> (3R)-3-Hydroxyoctanoyl-[acyl-carrier protein]. (3R)-3-Hydroxyoctanoyl-[acyl-carrier protein] + NADP+ <=> 3-Oxooctanoyl-[acp] + NADPH + H+ (R04536, EC 1.1.1.100). Catalysed by 3-oxoacyl-[acyl-carrier protein] reductase: fabG1, fabG4, fabG9, fabG12, fabG13, fabG15, fabG17, fabG20, fabG21, fabG23, fabG24, fabG25, ped, bdcA1, bdcA2, fabG27, fabG10.
(3R)-3-Hydroxyoctanoyl-[acyl-carrier protein] <=> trans-Oct-2-enoyl-[acp]. (3R)-3-Hydroxyoctanoyl-[acyl-carrier protein] <=> trans-Oct-2-enoyl-[acp] + H2O (R04537, EC 4.2.1.59). Catalysed by 3-hydroxyacyl-[acyl-carrier-protein] dehydratase: fabZ.
Octanoyl-[acp] + Malonyl-[acyl-carrier protein] => 3-Oxodecanoyl-[acp]. Octanoyl-[acp] + Malonyl-[acyl-carrier protein] <=> 3-Oxodecanoyl-[acp] + CO2 + Acyl-carrier protein (R04960, EC 2.3.1.179). Catalysed by 3-oxoacyl-[acyl-carrier-protein] synthase II: fabF1, fabF2, fabF3, Nocox_37275.
3-Oxodecanoyl-[acp] <=> (3R)-3-Hydroxydecanoyl-[acyl-carrier protein]. (3R)-3-Hydroxydecanoyl-[acyl-carrier protein] + NADP+ <=> 3-Oxodecanoyl-[acp] + NADPH (R04534, EC 1.1.1.100). Catalysed by 3-oxoacyl-[acyl-carrier protein] reductase: fabG1, fabG4, fabG9, fabG12, fabG13, fabG15, fabG17, fabG20, fabG21, fabG23, fabG24, fabG25, ped, bdcA1, bdcA2, fabG27, fabG10.
(3R)-3-Hydroxydecanoyl-[acyl-carrier protein] <=> trans-Dec-2-enoyl-[acp]. (3R)-3-Hydroxydecanoyl-[acyl-carrier protein] <=> trans-Dec-2-enoyl-[acp] + H2O (R04535, EC 4.2.1.59). Catalysed by 3-hydroxyacyl-[acyl-carrier-protein] dehydratase: fabZ.
Decanoyl-[acp] + Malonyl-[acyl-carrier protein] => 3-Oxododecanoyl-[acp]. Decanoyl-[acp] + Malonyl-[acyl-carrier protein] <=> 3-Oxododecanoyl-[acp] + CO2 + Acyl-carrier protein (R04963, EC 2.3.1.179). Catalysed by 3-oxoacyl-[acyl-carrier-protein] synthase II: fabF1, fabF2, fabF3, Nocox_37275.
3-Oxododecanoyl-[acp] <=> (3R)-3-Hydroxydodecanoyl-[acyl-carrier protein]. (3R)-3-Hydroxydodecanoyl-[acyl-carrier protein] + NADP+ <=> 3-Oxododecanoyl-[acp] + NADPH + H+ (R04964, EC 1.1.1.100). Catalysed by 3-oxoacyl-[acyl-carrier protein] reductase: fabG1, fabG4, fabG9, fabG12, fabG13, fabG15, fabG17, fabG20, fabG21, fabG23, fabG24, fabG25, ped, bdcA1, bdcA2, fabG27, fabG10.
(3R)-3-Hydroxydodecanoyl-[acyl-carrier protein] <=> trans-Dodec-2-enoyl-[acp]. (3R)-3-Hydroxydodecanoyl-[acyl-carrier protein] <=> trans-Dodec-2-enoyl-[acp] + H2O (R04965, EC 4.2.1.59). Catalysed by 3-hydroxyacyl-[acyl-carrier-protein] dehydratase: fabZ.
Dodecanoyl-[acyl-carrier protein] + Malonyl-[acyl-carrier protein] => 3-Oxotetradecanoyl-[acp]. Dodecanoyl-[acyl-carrier protein] + Malonyl-[acyl-carrier protein] <=> 3-Oxotetradecanoyl-[acp] + CO2 + Acyl-carrier protein (R04726, EC 2.3.1.179). Catalysed by 3-oxoacyl-[acyl-carrier-protein] synthase II: fabF1, fabF2, fabF3, Nocox_37275.
3-Oxotetradecanoyl-[acp] <=> (3R)-3-Hydroxytetradecanoyl-[acyl-carrier protein]. (3R)-3-Hydroxytetradecanoyl-[acyl-carrier protein] + NADP+ <=> 3-Oxotetradecanoyl-[acp] + NADPH + H+ (R04566, EC 1.1.1.100). Catalysed by 3-oxoacyl-[acyl-carrier protein] reductase: fabG1, fabG4, fabG9, fabG12, fabG13, fabG15, fabG17, fabG20, fabG21, fabG23, fabG24, fabG25, ped, bdcA1, bdcA2, fabG27, fabG10.
(3R)-3-Hydroxytetradecanoyl-[acyl-carrier protein] <=> trans-Tetradec-2-enoyl-[acp]. (3R)-3-Hydroxytetradecanoyl-[acyl-carrier protein] <=> trans-Tetradec-2-enoyl-[acp] + H2O (R04568, EC 4.2.1.59). Catalysed by 3-hydroxyacyl-[acyl-carrier-protein] dehydratase: fabZ.
Tetradecanoyl-[acp] + Malonyl-[acyl-carrier protein] => 3-Oxohexadecanoyl-[acp]. Tetradecanoyl-[acp] + Malonyl-[acyl-carrier protein] <=> 3-Oxohexadecanoyl-[acp] + CO2 + Acyl-carrier protein (R04968, EC 2.3.1.179). Catalysed by 3-oxoacyl-[acyl-carrier-protein] synthase II: fabF1, fabF2, fabF3, Nocox_37275.
3-Oxohexadecanoyl-[acp] <=> (3R)-3-Hydroxypalmitoyl-[acyl-carrier protein]. (3R)-3-Hydroxypalmitoyl-[acyl-carrier protein] + NADP+ <=> 3-Oxohexadecanoyl-[acp] + NADPH + H+ (R04543, EC 1.1.1.100). Catalysed by 3-oxoacyl-[acyl-carrier protein] reductase: fabG1, fabG4, fabG9, fabG12, fabG13, fabG15, fabG17, fabG20, fabG21, fabG23, fabG24, fabG25, ped, bdcA1, bdcA2, fabG27, fabG10.
(3R)-3-Hydroxypalmitoyl-[acyl-carrier protein] <=> trans-Hexadec-2-enoyl-[acp]. (3R)-3-Hydroxypalmitoyl-[acyl-carrier protein] <=> trans-Hexadec-2-enoyl-[acp] + H2O (R04544, EC 4.2.1.59). Catalysed by 3-hydroxyacyl-[acyl-carrier-protein] dehydratase: fabZ.
Hexadecanoic acid => Palmitoyl-CoA. ATP + Hexadecanoic acid + CoA <=> AMP + Palmitoyl-CoA + Diphosphate (R01280, EC 6.2.1.3). Catalysed by long-chain-fatty-acid---CoA ligase: Nocox_06490, lcfB1 (Nocox_06565), Nocox_14775, Nocox_17310, baiB (Nocox_19740), lcfB8 (Nocox_20945), lcfB10 (Nocox_23790), Nocox_30550, lcfB12 (Nocox_31465), Nocox_38110, fadD (Nocox_39025), lcfB14 (Nocox_40350).
Acyl-[acyl-carrier protein] + Malonyl-[acyl-carrier protein] => 3-Oxoacyl-[acyl-carrier protein]. Acyl-[acyl-carrier protein] + Malonyl-[acyl-carrier protein] <=> 3-Oxoacyl-[acyl-carrier protein] + CO2 + Acyl-carrier protein (R02768, EC 2.3.1.179). Catalysed by 3-oxoacyl-[acyl-carrier-protein] synthase II: fabF1, fabF2, fabF3, Nocox_37275.
3-Oxoacyl-[acyl-carrier protein] <=> (3R)-3-Hydroxyacyl-[acyl-carrier protein]. (3R)-3-Hydroxyacyl-[acyl-carrier protein] + NADP+ <=> 3-Oxoacyl-[acyl-carrier protein] + NADPH + H+ (R02767, EC 1.1.1.100). Catalysed by 3-oxoacyl-[acyl-carrier protein] reductase: fabG1, fabG4, fabG9, fabG12, fabG13, fabG15, fabG17, fabG20, fabG21, fabG23, fabG24, fabG25, ped, bdcA1, bdcA2, fabG27, fabG10.
(3R)-3-Hydroxyacyl-[acyl-carrier protein] <=> trans-2,3-Dehydroacyl-[acyl-carrier protein]. (3R)-3-Hydroxyacyl-[acyl-carrier protein] <=> trans-2,3-Dehydroacyl-[acyl-carrier protein] + H2O (R10208, EC 4.2.1.59). Catalysed by 3-hydroxyacyl-[acyl-carrier-protein] dehydratase: fabZ.
Hexadecanoyl-[acp] + Malonyl-[acyl-carrier protein] => 3-Oxostearoyl-[acp]. Hexadecanoyl-[acp] + Malonyl-[acyl-carrier protein] <=> 3-Oxostearoyl-[acp] + Acyl-carrier protein + CO2 (R07762, EC 2.3.1.179). Catalysed by 3-oxoacyl-[acyl-carrier-protein] synthase II: fabF1, fabF2, fabF3, Nocox_37275.
3-Oxostearoyl-[acp] <=> (3R)-3-Hydroxyoctadecanoyl-[acyl-carrier protein]. 3-Oxostearoyl-[acp] + NADPH + H+ <=> (3R)-3-Hydroxyoctadecanoyl-[acyl-carrier protein] + NADP+ (R07763, EC 1.1.1.100). Catalysed by 3-oxoacyl-[acyl-carrier protein] reductase: fabG1, fabG4, fabG9, fabG12, fabG13, fabG15, fabG17, fabG20, fabG21, fabG23, fabG24, fabG25, ped, bdcA1, bdcA2, fabG27, fabG10.
(3R)-3-Hydroxyoctadecanoyl-[acyl-carrier protein] <=> (2E)-Octadecenoyl-[acp]. (3R)-3-Hydroxyoctadecanoyl-[acyl-carrier protein] <=> (2E)-Octadecenoyl-[acp] + H2O (R07764, EC 2.3.1.-, 4.2.1.-). Catalysed by 3-hydroxyacyl-[acyl-carrier-protein] dehydratase: fabZ.
Octadecanoyl-[acyl-carrier protein] => Oleoyl-[acyl-carrier protein]. Octadecanoyl-[acyl-carrier protein] + 2 Reduced ferredoxin + Oxygen + 2 H+ <=> Oleoyl-[acyl-carrier protein] + 2 Oxidized ferredoxin + 2 H2O (R03370, EC 1.14.19.2). Catalysed by acyl-[acyl-carrier protein] desaturase: desA1 (Nocox_17430).
Hexadecanoyl-[acp] => Hexadecenoyl-[acyl-carrier protein]. Hexadecanoyl-[acp] + 2 Reduced ferredoxin + Oxygen + 2 H+ <=> Hexadecenoyl-[acyl-carrier protein] + 2 Oxidized ferredoxin + 2 H2O (R08161, EC 1.14.19.2). Catalysed by acyl-[acyl-carrier protein] desaturase: desA1.
Long-chain fatty acid => Long-chain acyl-CoA. ATP + Long-chain fatty acid + CoA <=> AMP + Diphosphate + Long-chain acyl-CoA (R00390, EC 6.2.1.3). Catalysed by long-chain-fatty-acid---CoA ligase: Nocox_06490, lcfB1, Nocox_14775, Nocox_17310, baiB, lcfB8, lcfB10, Nocox_30550, lcfB12, Nocox_38110, fadD, lcfB14.

Other genes on the map
acpP (Nocox_12415): Acyl carrier protein [K02078]
Nocox_25560: acyl carrier protein [K02078]
acpM (Nocox_31030): Meromycolate extension acyl carrier protein [K02078]

Compounds on the reference map, across all species
Acetyl-CoA; Malonyl-CoA; Palmitoyl-CoA; Acyl-[acyl-carrier protein]; Acyl-carrier protein; Hexadecanoic acid; Malonate; Long-chain fatty acid; 3-Oxoacyl-[acyl-carrier protein]; trans-2,3-Dehydroacyl-[acyl-carrier protein]; (9Z)-Octadecenoic acid; Oleoyl-[acyl-carrier protein]; Malonyl-[acyl-carrier protein]; (3R)-3-Hydroxyacyl-[acyl-carrier protein]; Octadecanoic acid; Decanoic acid; Dodecanoic acid; Long-chain acyl-CoA; Acetyl-[acyl-carrier protein]; Octadecanoyl-[acyl-carrier protein]; cis-Dec-3-enoyl-[acp]; But-2-enoyl-[acyl-carrier protein]; (3R)-3-Hydroxybutanoyl-[acyl-carrier protein]; (3R)-3-Hydroxydecanoyl-[acyl-carrier protein]; (3R)-3-Hydroxyoctanoyl-[acyl-carrier protein]; (3R)-3-Hydroxypalmitoyl-[acyl-carrier protein]; (3R)-3-Hydroxytetradecanoyl-[acyl-carrier protein]; Dodecanoyl-[acyl-carrier protein]; Acetoacetyl-[acp]; Butyryl-[acp]; 3-Oxohexanoyl-[acp]; (3R)-3-Hydroxyhexanoyl-[acyl-carrier protein]; trans-Hex-2-enoyl-[acp]; Hexanoyl-[acp]; 3-Oxooctanoyl-[acp]; trans-Oct-2-enoyl-[acp]; Octanoyl-[acp]; 3-Oxodecanoyl-[acp]; trans-Dec-2-enoyl-[acp]; Decanoyl-[acp]; 3-Oxododecanoyl-[acp]; (3R)-3-Hydroxydodecanoyl-[acyl-carrier protein]; trans-Dodec-2-enoyl-[acp]; 3-Oxotetradecanoyl-[acp]; trans-Tetradec-2-enoyl-[acp]; Tetradecanoyl-[acp]; 3-Oxohexadecanoyl-[acp]; trans-Hexadec-2-enoyl-[acp]; Hexadecanoyl-[acp]; Octanoic acid; Tetradecanoic acid; (9Z)-Hexadecenoic acid; 3-Oxostearoyl-[acp]; (3R)-3-Hydroxyoctadecanoyl-[acyl-carrier protein]; (2E)-Octadecenoyl-[acp]; Hexadecenoyl-[acyl-carrier protein]; Long-chain acyl-[acyl-carrier protein]; n-7 Unsaturated acyl-[acyl-carrier protein]

The pathway described above: Fatty acid biosynthesis - Nonomuraea coxensis
KEGG pathway ncx00061
Class: Metabolism > Lipid metabolism

Modules complete in this genome
beta-Oxidation, acyl-CoA synthesis (M00086)
Fatty acid biosynthesis, initiation (M00082)

Related pathways
Citrate cycle (TCA cycle); Fatty acid degradation; Mycolic acid biosynthesis; beta-Alanine metabolism; Glycerolipid metabolism; Glycerophospholipid metabolism; Pyruvate metabolism; Lipoic acid metabolism
